# 19 > 3 > 6 > 1 > 3

Organism: Solanum tuberosum
Source: MapMan bin assignment (Mercator4 v7, UniTato)

Genes assigned to this bin (1):
- Soltu.DM.08G012830

Identifier: 19.3.6.1.3
Parent bin: Protein homeostasis > proteolysis > metallopeptidase activities > M1-class aminopeptidase activities
